# Photosynthesis > photophosphorylation > chlororespiration > NADH dehydrogenase-like (NDH) complex > subcomplex B > component PnsB1/NDF1

Organism: Ceratophyllum demersum
Source: MapMan bin assignment (PLAZA 5.0)

Genes assigned to this bin (1):
- CDE04G0143

Identifier: 1.1.8.1.3.1
Parent bin: Photosynthesis > photophosphorylation > chlororespiration > NADH dehydrogenase-like (NDH) complex > subcomplex B
